Organism: Citreimonas salinaria. Proteins placed by automatic annotation (unreviewed entries).

Member: thymidylate synthase (FAD) (EC 2.1.1.148). Genes: thyX (SAMN05444340_10936, A0A1H3KB54)
  dUMP + (6R)-5,10-methylene-5,6,7,8-tetrahydrofolate + NADPH + H(+) = dTMP + (6S)-5,6,7,8-tetrahydrofolate + NADP(+) [RHEA:29043]

Pathway: dTTP biosynthesis (pyrimidine metabolism) in Citreimonas salinaria.
